Organism: Fenollaria massiliensis C0061C2, genome GCF_023347705.1 (Clostridia); 4 of 9 orthologous groups of one pathway present.

- PncB, Nicotinate phosphoribosyltransferase (COG1488; EC 6.3.4.21): M1R53_RS06795 (WP_249242482.1, 481 aa)
- NadD, Nicotinate mononucleotide adenylyltransferase (COG1057; EC 2.7.7.18): M1R53_RS03280 (WP_249243058.1, 196 aa)
- NadE, NAD+ synthase (COG0171; EC 6.3.1.5): M1R53_RS05035 (WP_249242206.1, 241 aa)
- PncC, Nicotinamide mononucleotide deamidase (COG1546; EC 3.5.1.42): M1R53_RS04875 (WP_249242178.1, 155 aa)
Not found in this genome: NadB (COG0029), NadA (COG0379), NadC (COG0157), NadR (COG1056), NadR3 (COG3172)

Pathway or system: NAD biosynthesis.
